Organism: Corynebacterium mustelae. Proteins placed by automatic annotation (unreviewed entries).

Sub-pathway: (S)-tetrahydrodipicolinate from L-aspartate
Step 1 of 4: aspartate kinase (EC 2.7.2.4). Genes: lysC (CMUST_00925, A0A0G3GTN0)
  L-aspartate + ATP = 4-phospho-L-aspartate + ADP [RHEA:23776]
Step 2 of 4: aspartate-semialdehyde dehydrogenase (EC 1.2.1.11). Genes: asd (CMUST_00935, A0A0G3GY99)
  L-aspartate 4-semialdehyde + phosphate + NADP(+) = 4-phospho-L-aspartate + NADPH + H(+) [RHEA:24284]
Step 3 of 4: 4-hydroxy-tetrahydrodipicolinate synthase (EC 4.3.3.7). Genes: dapA (CMUST_09230, A0A0G3H502)
  L-aspartate 4-semialdehyde + pyruvate = (2S,4S)-4-hydroxy-2,3,4,5-tetrahydrodipicolinate + H2O + H(+) [RHEA:34171]
Step 4 of 4: 4-hydroxy-tetrahydrodipicolinate reductase (EC 1.17.1.8). Genes: dapB (CMUST_09240, A0A0G3GYG2)
  (S)-2,3,4,5-tetrahydrodipicolinate + NAD(+) + H2O = (2S,4S)-4-hydroxy-2,3,4,5-tetrahydrodipicolinate + NADH + H(+) [RHEA:35323]
  (S)-2,3,4,5-tetrahydrodipicolinate + NADP(+) + H2O = (2S,4S)-4-hydroxy-2,3,4,5-tetrahydrodipicolinate + NADPH + H(+) [RHEA:35331]

Sub-pathway: LL-2,6-diaminopimelate from (S)-tetrahydrodipicolinate (succinylase route)
Step 1 of 3: 2,3,4,5-tetrahydropyridine-2,6-dicarboxylate N-succinyltransferase (EC 2.3.1.117). Genes: dapD (CMUST_06000, A0A0G3GWI0)
  (S)-2,3,4,5-tetrahydrodipicolinate + succinyl-CoA + H2O = (S)-2-succinylamino-6-oxoheptanedioate + CoA [RHEA:17325]

Sub-pathway: DL-2,6-diaminopimelate from LL-2,6-diaminopimelate
Step 1 of 1: diaminopimelate epimerase (EC 5.1.1.7). Genes: dapF (CMUST_09095, A0A0G3GYD9)
  (2S,6S)-2,6-diaminopimelate = meso-2,6-diaminopimelate [RHEA:15393]

Sub-pathway: L-lysine from DL-2,6-diaminopimelate
Step 1 of 1: diaminopimelate decarboxylase (EC 4.1.1.20). Genes: lysA (CMUST_06320, A0A0G3GWQ8)
  meso-2,6-diaminopimelate + H(+) = L-lysine + CO2 [RHEA:15101]

Pathway: L-lysine biosynthesis via DAP pathway (amino-acid biosynthesis) in Corynebacterium mustelae.
